MapMan bin: Lipid metabolism > fatty acid biosynthesis > acetyl-CoA generation > plastidial pyruvate dehydrogenase complex > E1 pyruvate dehydrogenase subcomplex
Species: Glycine max
Database: MapMan bin assignment (PLAZA 5.0)
Identifier: 5.1.2.2.1
Parent bin: Lipid metabolism > fatty acid biosynthesis > acetyl-CoA generation > plastidial pyruvate dehydrogenase complex
Child terms with annotated genes: Lipid metabolism > fatty acid biosynthesis > acetyl-CoA generation > plastidial pyruvate dehydrogenase complex > E1 pyruvate dehydrogenase subcomplex > subunit alpha (4); Lipid metabolism > fatty acid biosynthesis > acetyl-CoA generation > plastidial pyruvate dehydrogenase complex > E1 pyruvate dehydrogenase subcomplex > subunit beta (4)

Lipid metabolism > fatty acid biosynthesis > acetyl-CoA generation > plastidial pyruvate dehydrogenase complex > E1 pyruvate dehydrogenase subcomplex > subunit alpha (4):
LOC100778279, LOC100793091, LOC100802573, LOC100811207

Lipid metabolism > fatty acid biosynthesis > acetyl-CoA generation > plastidial pyruvate dehydrogenase complex > E1 pyruvate dehydrogenase subcomplex > subunit beta (4):
- LOC100798407 (pyruvate dehydrogenase E1 component subunit beta-3, chloroplastic)
- LOC100787512 (pyruvate dehydrogenase E1 component subunit beta-like)
- LOC100780826 (pyruvate dehydrogenase E1 component subunit beta-like)
- LOC100811513 (pyruvate dehydrogenase E1 component subunit beta)
